Organism: Zea mays
Source: MapMan bin assignment (MapMan store resource 537)

Genes assigned to this bin (1):
- LOC100383777 (uncharacterized LOC100383777)

MapMan bin: Vesicle trafficking > exocytic trafficking > secretory vesicle trafficking > membrane trafficking factor (GFS9)
Identifier: 22.4.3.1
Parent bin: Vesicle trafficking > exocytic trafficking > secretory vesicle trafficking
